A KEGG organism pathway
Organism: Coenobita brevimanus (land hermit crab)
Derived from the reference map by orthology, which does not show that the pathway is active here.
Only part of this genome's gene assignments is listed here.

Reactions:
alpha-D-Glucose => alpha-D-Glucose 6-phosphate. ATP + alpha-D-Glucose <=> ADP + alpha-D-Glucose 6-phosphate (R01786, EC 2.7.1.1). Catalysed by hexokinase: Hex-A (145415699).
3-Phospho-D-glycerate <=> 2-Phospho-D-glycerate. 2-Phospho-D-glycerate <=> 3-Phospho-D-glycerate (R01518, EC 5.4.2.11). Catalysed by 2,3-bisphosphoglycerate-dependent phosphoglycerate mutase: 145406105.
Phosphoenolpyruvate => Pyruvate. ATP + Pyruvate <=> ADP + Phosphoenolpyruvate (R00200, EC 2.7.1.40). Catalysed by pyruvate kinase: 145410342.
Enzyme N6-(dihydrolipoyl)lysine <=> Enzyme N6-(lipoyl)lysine. Enzyme N6-(dihydrolipoyl)lysine + NAD+ <=> Enzyme N6-(lipoyl)lysine + NADH + H+ (R07618, EC 1.8.1.4). Catalysed by dihydrolipoyl dehydrogenase: 145404661.
alpha-D-Glucose <=> beta-D-Glucose (R01602, EC 5.1.3.3). Catalysed by aldose 1-epimerase: 145402302.
beta-D-Glucose => beta-D-Glucose 6-phosphate. ATP + beta-D-Glucose <=> ADP + beta-D-Glucose 6-phosphate (R01600, EC 2.7.1.1). Catalysed by hexokinase: Hex-A.
2,3-Bisphospho-D-glycerate => 2-Phospho-D-glycerate. 2,3-Bisphospho-D-glycerate + H2O <=> 2-Phospho-D-glycerate + Orthophosphate (R09532, EC 3.1.3.80). Catalysed by multiple inositol-polyphosphate phosphatase / 2,3-bisphosphoglycerate 3-phosphatase: 145406829.
Acetate => Acetyl-CoA. ATP + Acetate + CoA <=> AMP + Diphosphate + Acetyl-CoA (R00235, EC 6.2.1.1). Catalysed by acetyl-CoA synthetase: AcCoAS (145405781), 145414704.
Acetaldehyde <=> Acetate. Acetaldehyde + NAD+ + H2O <=> Acetate + NADH + H+ (R00710, EC 1.2.1.3). Catalysed by aldehyde dehydrogenase family 9 member A1: 145398966.
D-Glucose 1-phosphate <=> alpha-D-Glucose 6-phosphate (R00959, EC 5.4.2.2). Catalysed by phosphoglucomutase: Pgm1 (145393859).

This pathway is Glycolysis / Gluconeogenesis - Coenobita brevimanus (land hermit crab).
KEGG pathway cbrm00010
Class: Metabolism > Carbohydrate metabolism
